Organism: Cucumis sativus
Source: MapMan bin assignment (MapMan store resource 536)

Genes assigned to this bin (1):
- csav3_2g004370

MapMan bin: RNA processing > RNA homeostasis > mRNA deadenylation-dependent decay > exoribonuclease (XRN4)
Identifier: 16.4.3.3
Parent bin: RNA processing > RNA homeostasis > mRNA deadenylation-dependent decay
